FMN biosynthesis in Ferrimonas lipolytica

Class: Cofactor biosynthesis. Proteins placed by automatic annotation (unreviewed entries).

Sub-pathway: FMN from riboflavin (ATP route)
Step 1 of 1: riboflavin kinase (EC 2.7.1.26); FAD synthase (EC 2.7.7.2). Genes: ribF (HER31_00395, A0A6H1U8X8)
  riboflavin + ATP = FMN + ADP + H(+) [RHEA:14357]
  FMN + ATP + H(+) = FAD + diphosphate [RHEA:17237]
